Organism: Heterocephalus glaber
Source: Rat Genome Database Pathway Ontology annotations
Evidence codes: ISO sequence orthology

Genes annotated directly (3):
- Aco1 (aconitase 1): ISO PMID:15883202
- Ireb2 (iron responsive element binding protein 2): ISO PMID:15883202
- Top2b (DNA topoisomerase II beta): ISO PMID:24361676

Pathway: doxorubicin response pathway
A pathway triggered by administration of doxorubicin, a widely used chemotherapeutic agent. The cytotoxicity of doxorubicin is primarily manifested in its cardiotoxic effect that can lead to heart failure, Possible causes are reactive oxygen species (ROS), impaired iron homeostasis and mitochondrial dysfunction.
Identifier: PW:0001802
Parent terms: is a toxin and toxicant response pathway
